Ligand: Wnt8a
Organism: Rattus norvegicus

Receptors in cell-cell communication lists:
1. Fzd4 (Frizzled-4): listed by ConnectomeDB2025; inferred from the human pair; PMID 28733458
2. Fzd5 (Frizzled-5): listed by ConnectomeDB2025; inferred from the human pair; PMID 28733458
3. Fzd8 (Frizzled-8): listed by ConnectomeDB2025; inferred from the human pair; PMID 28733458
4. Lrp6: listed by ConnectomeDB2025; inferred from the human pair; PMID 12900447, 33545636
5. Ptk7: listed by ConnectomeDB2025; inferred from the human pair; PMID 21772251
6. Ror2: listed by ConnectomeDB2025; inferred from the human pair; PMID 30060804